KBase model GCF_000828815.1: Glutathione metabolism
Organism: Candidatus Tachikawaea gelatinosa
4 reactions and 5 genes.
The model file names no subsystems; reactions are grouped by the subsystem or pathway that their identifiers have in BiGG, VMH, KEGG or MetaCyc, so a group may be only a fragment of its pathway.

reaction | equation | compartment | EC | gene rule | PMID
rxn00351_c0: gamma-L-Glutamyl-L-cysteine:glycine ligase (ADP-forming) | ATP + Glycine + gamma-Glutamylcysteine → ADP + Phosphate + GSH + H+ | cytosol | 6.3.2.3 | TGUWTKB_RS03100 | -
rxn00350_c0: glutathione gamma-glutamylaminopeptidase | H2O + GSH ⇌ L-Glutamate + Cys-Gly | cytosol | 2.3.2.2, 3.4.19.13 | TGUWTKB_RS00410 | -
rxn00646_c0: L-Glutamate:L-cysteine gamma-ligase (ADP-forming) | ATP + L-Glutamate + L-Cysteine → ADP + Phosphate + H+ + gamma-Glutamylcysteine | cytosol | 6.3.2.2 | TGUWTKB_RS03160 | -
rxn00650_c0: L-cysteinylglycine dipeptidase | H2O + Cys-Gly ⇌ Glycine + L-Cysteine | cytosol | 3.4.11.1, 3.4.11.2, 3.4.11.23 | TGUWTKB_RS00685 or TGUWTKB_RS02550 | -